Organism: Planobispora longispora. Proteins placed by automatic annotation (unreviewed entries).

Sub-pathway: glycine from L-serine
Step 1 of 1: glycine hydroxymethyltransferase (EC 2.1.2.1). Genes: glyA_2 (Plo01_31060, A0A8J3RMU4), glyA_1 (Plo01_11920, A0A8J3W3W7)
  (6R)-5,10-methylene-5,6,7,8-tetrahydrofolate + glycine + H2O = (6S)-5,6,7,8-tetrahydrofolate + L-serine [RHEA:15481]

Pathway: glycine biosynthesis (amino-acid biosynthesis) in Planobispora longispora.
